# Fructose and mannose metabolism - Flaviflexus salsibiostraticola
KEGG pathway fsl00051
Organism: Flaviflexus salsibiostraticola (Prokaryotes > Bacteria > Actinomycetota > Flaviflexus)
Derived from the reference map by orthology, which does not show that the pathway is active here.
Class: Metabolism > Carbohydrate metabolism

GDP-Man biosynthesis, Fru-6P => GDP-Man (module M01000, complete in this genome)
Step 1: D-Fructose 6-phosphate <=> D-Mannose 6-phosphate. D-Mannose 6-phosphate <=> D-Fructose 6-phosphate (R00772, EC 5.3.1.8). Catalysed by mannose-6-phosphate isomerase: manA (EJO69_09630).
Step 2: D-Mannose 6-phosphate <=> D-Mannose 1-phosphate (R01818, EC 5.4.2.8). Catalysed by phosphomannomutase: EJO69_04545.
Step 3: D-Mannose 1-phosphate => GDP-mannose. GTP + D-Mannose 1-phosphate <=> Diphosphate + GDP-mannose (R00885, EC 2.7.7.13). Catalysed by mannose-1-phosphate guanylyltransferase: EJO69_04585.

Further reactions
* D-Fructose => D-Fructose 6-phosphate. ATP + D-Fructose <=> ADP + D-Fructose 6-phosphate (R00760, EC 2.7.1.4). Catalysed by fructokinase: EJO69_09370, EJO69_10660.
* D-Fructose 6-phosphate => D-Fructose 1,6-bisphosphate. ATP + D-Fructose 6-phosphate <=> ADP + D-Fructose 1,6-bisphosphate (R00756, EC 2.7.1.11). Catalysed by 6-phosphofructokinase 1: EJO69_04635.
* D-Fructose 1,6-bisphosphate => D-Fructose 6-phosphate. D-Fructose 1,6-bisphosphate + H2O <=> D-Fructose 6-phosphate + Orthophosphate (R00762, EC 3.1.3.11). Catalysed by fructose-1,6-bisphosphatase I: EJO69_12220.
* D-Fructose 6-phosphate <=> D-Fructose 1,6-bisphosphate. Diphosphate + D-Fructose 6-phosphate <=> Orthophosphate + D-Fructose 1,6-bisphosphate (R00764, EC 2.7.1.90). Catalysed by diphosphate-dependent phosphofructokinase: EJO69_01275.
* D-Fructose 1,6-bisphosphate <=> D-Glyceraldehyde 3-phosphate. D-Fructose 1,6-bisphosphate <=> Glycerone phosphate + D-Glyceraldehyde 3-phosphate (R01068, EC 4.1.2.13). Catalysed by fructose-bisphosphate aldolase, class II: EJO69_07140, EJO69_03515.
* D-Glyceraldehyde 3-phosphate <=> Glycerone phosphate (R01015, EC 5.3.1.1). Catalysed by triosephosphate isomerase (TIM): EJO69_06480, EJO69_03070.
* D-Fructose 1-phosphate <=> Glycerone phosphate + D-Glyceraldehyde (R02568, EC 4.1.2.13). Catalysed by fructose-bisphosphate aldolase, class II: EJO69_07140, EJO69_03515.
* D-Sorbitol <=> D-Fructose. D-Sorbitol + NAD+ <=> D-Fructose + NADH + H+ (R00875, EC 1.1.1.14). Catalysed by L-iditol 2-dehydrogenase: EJO69_06430, EJO69_06520, EJO69_06545, EJO69_10010, EJO69_06575, EJO69_06645.
* L-Fuculose 1-phosphate => (S)-Lactaldehyde + Glycerone phosphate. L-Fuculose 1-phosphate <=> Glycerone phosphate + (S)-Lactaldehyde (R02262, EC 4.1.2.17). Catalysed by L-fuculose-phosphate aldolase: EJO69_06560.
* D-Allose 6-phosphate <=> D-Allulose 6-phosphate (R09030, EC 5.3.1.6). Catalysed by ribose 5-phosphate isomerase B: EJO69_05225, EJO69_06850.

Modules complete in this genome
* GDP-Man biosynthesis, Fru-6P => GDP-Man (M01000)
